purine nucleosides salvage II (plant)

Organism: Streptococcus pneumoniae Taiwan19F-14
Source: SPNE487213Cyc 17.0 (computationally predicted pathway/genome database)

Identifier: PWY-5043
Synonyms: purine recycle pathways
Pathway class: Purine Nucleotide Salvage
Sub-pathways: guanine and guanosine salvage II; adenine and adenosine salvage II
Evidence: computational

Reactions in order:
[guanine and guanosine salvage II]
1. guanosine + H2O => D-ribose + guanine (EC 3.2.2.1; RXN0-366)
   no enzyme is linked to this step in the database
2. guanine + 5-phospho-α-D-ribose 1-diphosphate => GMP + diphosphate (EC 2.4.2.8; GUANPRIBOSYLTRAN-RXN)
   enzyme: hypoxanthine phosphoribosyltransferase, encoded by hpt (SPT_0046); located in cytoplasm
[adenine and adenosine salvage II]
3. H2O + adenosine => D-ribose + adenine (EC 3.2.2.7; ADENOSINE-NUCLEOSIDASE-RXN)
   no enzyme is linked to this step in the database
4. adenine + 5-phospho-α-D-ribose 1-diphosphate => AMP + diphosphate (EC 2.4.2.7; ADENPRIBOSYLTRAN-RXN)
   enzyme: adenine phosphoribosyltransferase, encoded by apt (SPT_1517); located in cytoplasm

Genes (2): hpt, apt
